Isopentenyl diphosphate biosynthesis via DXP pathway in Sinorhizobium mexicanum

Class: Isoprenoid biosynthesis. Proteins placed by automatic annotation (unreviewed entries).

Sub-pathway: isopentenyl diphosphate from 1-deoxy-D-xylulose 5-phosphate
Step 1 of 6: 1-deoxy-D-xylulose-5-phosphate reductoisomerase (EC 1.1.1.267). Genes: dxr (FKV68_18945, A0A859R156)
  2-C-methyl-D-erythritol 4-phosphate + NADP(+) = 1-deoxy-D-xylulose 5-phosphate + NADPH + H(+) [RHEA:13717]
Step 3 of 6: 4-(cytidine 5'-diphospho)-2-C-methyl-D-erythritol kinase (EC 2.7.1.148). Genes: ispE (FKV68_04570, A0A859QL26)
  4-CDP-2-C-methyl-D-erythritol + ATP = 4-CDP-2-C-methyl-D-erythritol 2-phosphate + ADP + H(+) [RHEA:18437]
Step 4 of 6: 2-C-methyl-D-erythritol 2,4-cyclodiphosphate synthase (EC 4.6.1.12); 2-C-methyl-D-erythritol 4-phosphate cytidylyltransferase (EC 2.7.7.60). Genes: ispDF (FKV68_07835, A0A859QJI6)
  4-CDP-2-C-methyl-D-erythritol 2-phosphate = 2-C-methyl-D-erythritol 2,4-cyclic diphosphate + CMP [RHEA:23864]
  2-C-methyl-D-erythritol 4-phosphate + CTP + H(+) = 4-CDP-2-C-methyl-D-erythritol + diphosphate [RHEA:13429]
Step 5 of 6: (E)-4-hydroxy-3-methylbut-2-enyl-diphosphate synthase (flavodoxin) (EC 1.17.7.3). Genes: ispG (FKV68_20180, A0A859QDS4)
  (2E)-4-hydroxy-3-methylbut-2-enyl diphosphate + oxidized [flavodoxin] + H2O + 2 H(+) = 2-C-methyl-D-erythritol 2,4-cyclic diphosphate + reduced [flavodoxin] [RHEA:43604]
Step 6 of 6: 4-hydroxy-3-methylbut-2-enyl diphosphate reductase (EC 1.17.7.4). Genes: ispH (FKV68_04935, A0A859QL76)
  dimethylallyl diphosphate + 2 oxidized [2Fe-2S]-[ferredoxin] + H2O = (2E)-4-hydroxy-3-methylbut-2-enyl diphosphate + 2 reduced [2Fe-2S]-[ferredoxin] + 2 H(+) [RHEA:24825]
  isopentenyl diphosphate + 2 oxidized [2Fe-2S]-[ferredoxin] + H2O = (2E)-4-hydroxy-3-methylbut-2-enyl diphosphate + 2 reduced [2Fe-2S]-[ferredoxin] + 2 H(+) [RHEA:24488]
